MapMan bin: hormone metabolism > brassinosteroid > synthesis-degradation > BRs > metabolic regulation
Species: Physcomitrium patens
Database: MapMan bin assignment (MapMan 3, cosmoss V1.6)
Identifier: 17.3.1.1.5
Parent bin: hormone metabolism > brassinosteroid > synthesis-degradation > BRs

Genes assigned to this bin (7):
- Pp1s22_14V6.1
- Pp1s186_41V6.1
- Pp1s178_84V6.1
- Pp1s28_409V6.1
- Pp1s235_95V6.1
- Pp1s136_35V6.1
- Pp1s155_12V6.1
